A KEGG organism pathway
Organism: Delftia lacustris (Prokaryotes > Bacteria > Betaproteobacteria > Delftia)
Genes are placed on KEGG's reference pathway by orthology. The organism may not use every step.

Interactions and regulation (reference wiring, genes placed by orthology):
* Key: -> activation, -| inhibition, => induced expression, =| repressed expression, --- binding, -+- dissociation, ..> indirect effect, -/- lost interaction, ... state change.
* I6G47_03195 [qseC] -> I6G47_03190 [qseB]; I6G47_25985 [kdpE] (phosphorylation)
* I6G47_03190 [qseB] => flhD; flhC/I6G47_32475 [flhC]
* I6G47_07265 [crp] group (I6G47_07265 [crp], I6G47_17630 [crp], I6G47_18765 [crp], I6G47_20785 [crp], I6G47_21715 [crp], I6G47_23975 [crp], I6G47_26910 [crp], I6G47_31070 [crp], I6G47_31675 [crp]) => I6G47_05885 [zur]/I6G47_26160 [zur]

Genes:
* I6G47_02560: sigma-54-dependent Fis family transcriptional regulator [K10912]
* hfq (I6G47_30965): RNA chaperone Hfq [K03666]
* I6G47_20905: anthranilate synthase component I [K01657; EC 4.1.3.27]
* I6G47_20820: aminodeoxychorismate/anthranilate synthase component II [K01658; EC 4.1.3.27]
* I6G47_14355: 3-deoxy-7-phosphoheptulonate synthase [K01626; EC 2.5.1.54]
* I6G47_17210: 3-deoxy-7-phosphoheptulonate synthase [K01626; EC 2.5.1.54]
* I6G47_03195: sensor histidine kinase N-terminal domain-containing protein [K07645; EC 2.7.13.3]
* I6G47_03190: response regulator transcription factor [K07666]
* flhD (I6G47_13025): flagellar transcriptional regulator FlhD [K02403]
* flhC (I6G47_13030): flagellar transcriptional regulator FlhC [K02402]
* I6G47_32475: hypothetical protein [K02402]
* I6G47_25985: response regulator [K07667]
* trbB (I6G47_08435): P-type conjugative transfer ATPase TrbB [K20527; EC 7.4.2.8]
* trbB (I6G47_13185): P-type conjugative transfer ATPase TrbB [K20527; EC 7.4.2.8]
* trbB (I6G47_23730): P-type conjugative transfer ATPase TrbB [K20527; EC 7.4.2.8]
* trbB (I6G47_25310): P-type conjugative transfer ATPase TrbB [K20527; EC 7.4.2.8]
* trbB (I6G47_33085): P-type conjugative transfer ATPase TrbB [K20527; EC 7.4.2.8]
* I6G47_08430: TrbC/VirB2 family protein [K20528]
* I6G47_13180: TrbC/VirB2 family protein [K20528]
* I6G47_23735: TrbC/VirB2 family protein [K20528]
* I6G47_25315: TrbC/VirB2 family protein [K20528]
* I6G47_33080: TrbC/VirB2 family protein [K20528]
* I6G47_08425: VirB3 family type IV secretion system protein [K20529]
* I6G47_13175: VirB3 family type IV secretion system protein [K20529]
* I6G47_23740: VirB3 family type IV secretion system protein [K20529]
* I6G47_25320: VirB3 family type IV secretion system protein [K20529]
* I6G47_33075: VirB3 family type IV secretion system protein [K20529]
* I6G47_08420: conjugal transfer protein TrbE [K20530; EC 7.4.2.8]
* I6G47_13170: conjugal transfer protein TrbE [K20530; EC 7.4.2.8]
* I6G47_23745: conjugal transfer protein TrbE [K20530; EC 7.4.2.8]
* I6G47_25325: conjugal transfer protein TrbE [K20530; EC 7.4.2.8]
* I6G47_33070: conjugal transfer protein TrbE [K20530; EC 7.4.2.8]
* trbJ (I6G47_08415): P-type conjugative transfer protein TrbJ [K20266]
* trbJ (I6G47_13165): P-type conjugative transfer protein TrbJ [K20266]
* trbJ (I6G47_23750): P-type conjugative transfer protein TrbJ [K20266]
* trbJ (I6G47_25330): P-type conjugative transfer protein TrbJ [K20266]
* trbJ (I6G47_33065): P-type conjugative transfer protein TrbJ [K20266]
* trbL (I6G47_08405): P-type conjugative transfer protein TrbL [K07344]
* trbL (I6G47_13160): P-type conjugative transfer protein TrbL [K07344]
* trbL (I6G47_23760): P-type conjugative transfer protein TrbL [K07344]
* trbL (I6G47_25340): P-type conjugative transfer protein TrbL [K07344]
* trbL (I6G47_33055): P-type conjugative transfer protein TrbL [K07344]
* I6G47_08400: conjugal transfer protein TrbF [K20531]
* I6G47_13155: conjugal transfer protein TrbF [K20531]
* I6G47_23765: conjugal transfer protein TrbF [K20531]
* I6G47_25345: conjugal transfer protein TrbF [K20531]
* I6G47_33050: conjugal transfer protein TrbF [K20531]
* trbG (I6G47_08395): P-type conjugative transfer protein TrbG [K20532]
* trbG (I6G47_13150): P-type conjugative transfer protein TrbG [K20532]
* trbG (I6G47_23770): P-type conjugative transfer protein TrbG [K20532]
* trbG (I6G47_25350): P-type conjugative transfer protein TrbG [K20532]
* trbG (I6G47_33045): P-type conjugative transfer protein TrbG [K20532]
* I6G47_08390: TrbI/VirB10 family protein [K20533]
* I6G47_13145: TrbI/VirB10 family protein [K20533]
* I6G47_23775: TrbI/VirB10 family protein [K20533]
* I6G47_25355: TrbI/VirB10 family protein [K20533]
* I6G47_33040: TrbI/VirB10 family protein [K20533]
* I6G47_07805: ABC transporter substrate-binding protein [K02055]
* I6G47_14110: extracellular solute-binding protein [K02055]
* I6G47_07810: ABC transporter permease subunit [K02053]
* I6G47_07815: ABC transporter permease subunit [K02053]
* I6G47_07820: ABC transporter ATP-binding protein [K02052]
* I6G47_00035: ABC transporter substrate-binding protein [K01999]
* I6G47_00100: branched-chain amino acid ABC transporter substrate-binding protein [K01999]
* I6G47_01930: ABC transporter substrate-binding protein [K01999]
* I6G47_02630: branched-chain amino acid ABC transporter substrate-binding protein [K01999]
* I6G47_05930: transporter substrate-binding domain-containing protein [K01999]
* I6G47_07085: branched-chain amino acid ABC transporter substrate-binding protein [K01999]
* I6G47_07090: branched-chain amino acid ABC transporter substrate-binding protein [K01999]
* I6G47_08240: branched-chain amino acid ABC transporter substrate-binding protein [K01999]
* I6G47_11445: substrate-binding domain-containing protein [K01999]
* I6G47_12265: branched-chain amino acid ABC transporter substrate-binding protein [K01999]
* I6G47_12550: ABC transporter substrate-binding protein [K01999]
* I6G47_13285: ABC transporter substrate-binding protein [K01999]
* I6G47_13420: ABC transporter substrate-binding protein [K01999]
* I6G47_13555: branched-chain amino acid ABC transporter substrate-binding protein [K01999]
* I6G47_18790: ABC transporter substrate-binding protein [K01999]
* I6G47_19260: branched-chain amino acid ABC transporter substrate-binding protein [K01999]
* I6G47_21560: ABC transporter substrate-binding protein [K01999]
* I6G47_21855: ABC transporter substrate-binding protein [K01999]
* I6G47_22065: ABC transporter substrate-binding protein [K01999]
* I6G47_22615: ABC transporter substrate-binding protein [K01999]
* I6G47_23025: ABC transporter substrate-binding protein [K01999]
* I6G47_24885: ABC transporter substrate-binding protein [K01999]
* I6G47_30215: ABC transporter substrate-binding protein [K01999]
* I6G47_00050: branched-chain amino acid ABC transporter permease [K01997]
* I6G47_01935: branched-chain amino acid ABC transporter permease [K01997]
* livH (I6G47_02625): high-affinity branched-chain amino acid ABC transporter permease LivH [K01997]
* I6G47_07080: branched-chain amino acid ABC transporter permease [K01997]
* I6G47_08235: branched-chain amino acid ABC transporter permease [K01997]
* I6G47_11430: branched-chain amino acid ABC transporter permease [K01997]
* I6G47_13300: branched-chain amino acid ABC transporter permease [K01997]
* I6G47_13415: branched-chain amino acid ABC transporter permease [K01997]
* I6G47_18780: branched-chain amino acid ABC transporter permease [K01997]
* I6G47_21565: branched-chain amino acid ABC transporter permease [K01997]
* I6G47_21865: branched-chain amino acid ABC transporter permease [K01997]
* I6G47_22070: branched-chain amino acid ABC transporter permease [K01997]
* I6G47_23005: branched-chain amino acid ABC transporter permease [K01997]
* I6G47_24890: branched-chain amino acid ABC transporter permease [K01997]
* I6G47_29120: branched-chain amino acid ABC transporter permease [K01997]
* I6G47_30220: branched-chain amino acid ABC transporter permease [K01997]
* I6G47_00045: branched-chain amino acid ABC transporter permease [K01998]
* I6G47_01940: branched-chain amino acid ABC transporter permease [K01998]
* I6G47_02620: high-affinity branched-chain amino acid ABC transporter permease LivM [K01998]
* I6G47_07075: branched-chain amino acid ABC transporter permease [K01998]
* I6G47_11425: branched-chain amino acid ABC transporter permease [K01998]
* I6G47_13305: branched-chain amino acid ABC transporter permease [K01998]
* I6G47_13410: branched-chain amino acid ABC transporter permease [K01998]
* I6G47_18785: branched-chain amino acid ABC transporter permease [K01998]
* I6G47_21570: branched-chain amino acid ABC transporter permease [K01998]
* I6G47_21860: branched-chain amino acid ABC transporter permease [K01998]
* I6G47_22075: branched-chain amino acid ABC transporter permease [K01998]
* I6G47_23010: branched-chain amino acid ABC transporter permease [K01998]
* I6G47_24895: branched-chain amino acid ABC transporter ATP-binding protein/permease [K01995, K01998]
* I6G47_29125: branched-chain amino acid ABC transporter permease [K01998]
* I6G47_30225: branched-chain amino acid ABC transporter permease [K01998]
* I6G47_00060: ABC transporter ATP-binding protein [K01995]
* I6G47_01945: ABC transporter ATP-binding protein [K01995]
* livG (I6G47_02615): high-affinity branched-chain amino acid ABC transporter ATP-binding protein LivG [K01995]
* I6G47_07070: ABC transporter ATP-binding protein [K01995]
* I6G47_08225: ABC transporter ATP-binding protein [K01995]
* I6G47_11440: ABC transporter ATP-binding protein [K01995]
* I6G47_13290: ABC transporter ATP-binding protein [K01995]
* I6G47_13405: ABC transporter ATP-binding protein [K01995]
* I6G47_18775: ABC transporter ATP-binding protein [K01995]
* I6G47_21575: ABC transporter ATP-binding protein [K01995]
* I6G47_21870: ABC transporter ATP-binding protein [K01995]
* I6G47_22080: ABC transporter ATP-binding protein [K01995]
* I6G47_23015: ABC transporter ATP-binding protein [K01995]
* I6G47_29130: ABC transporter ATP-binding protein [K01995]
* I6G47_30205: ABC transporter ATP-binding protein [K01995]
* I6G47_00055: ABC transporter ATP-binding protein [K01996]
* I6G47_01950: ABC transporter ATP-binding protein [K01996]
* I6G47_02610: ABC transporter ATP-binding protein [K01996]
* I6G47_07065: ABC transporter ATP-binding protein [K01996]
* I6G47_08220: ABC transporter ATP-binding protein [K01996]
* I6G47_11435: ABC transporter ATP-binding protein [K01996]
* I6G47_13295: ABC transporter ATP-binding protein [K01996]
* I6G47_13400: ABC transporter ATP-binding protein [K01996]
* I6G47_18795: ABC transporter ATP-binding protein [K01996]
* I6G47_21580: ABC transporter ATP-binding protein [K01996]
* I6G47_21850: ABC transporter ATP-binding protein [K01996]
* I6G47_22085: ABC transporter ATP-binding protein [K01996]
* I6G47_23020: ABC transporter ATP-binding protein [K01996]
* I6G47_24900: ABC transporter ATP-binding protein [K01996]
* I6G47_29135: ABC transporter ATP-binding protein [K01996]
* I6G47_30210: ABC transporter ATP-binding protein [K01996]
* I6G47_24670: Ig-like domain-containing protein [K20276]
* I6G47_05405: long-chain fatty acid--CoA ligase [K01897; EC 6.2.1.3]
* I6G47_07545: acyl-CoA synthetase [K01897; EC 6.2.1.3]
* I6G47_18215: long-chain-fatty-acid--CoA ligase [K01897; EC 6.2.1.3]
* I6G47_18770: AMP-binding protein [K01897; EC 6.2.1.3]
* I6G47_19250: AMP-binding protein [K01897; EC 6.2.1.3]
* I6G47_19915: long-chain-fatty-acid--CoA ligase [K01897; EC 6.2.1.3]
* I6G47_21185: AMP-binding protein [K01897; EC 6.2.1.3]
* I6G47_21845: AMP-binding protein [K01897; EC 6.2.1.3]
* I6G47_07265: Crp/Fnr family transcriptional regulator [K10914]
* I6G47_17630: Crp/Fnr family transcriptional regulator [K10914]
* I6G47_18765: Crp/Fnr family transcriptional regulator [K10914]
* I6G47_20785: Crp/Fnr family transcriptional regulator [K10914]
* I6G47_21715: cyclic nucleotide-binding domain-containing protein [K10914]
* I6G47_23975: Crp/Fnr family transcriptional regulator [K10914]
* I6G47_26910: Crp/Fnr family transcriptional regulator [K10914]
* I6G47_31070: Crp/Fnr family transcriptional regulator [K10914]
* I6G47_31675: Crp/Fnr family transcriptional regulator [K10914]
* I6G47_05885: transcriptional repressor [K09823]
* I6G47_26160: transcriptional repressor [K09823]
* ribD (I6G47_30025): bifunctional diaminohydroxyphosphoribosylaminopyrimidine deaminase/5-amino-6-(5-phosphoribosylamino)uracil reductase RibD [K11752; EC 3.5.4.26, 1.1.1.193]
* I6G47_02670: DMT family transporter [K09936]
* I6G47_03140: efflux transporter outer membrane subunit [K18139]
* I6G47_05445: efflux transporter outer membrane subunit [K18139]
* I6G47_06815: efflux transporter outer membrane subunit [K18139]
* I6G47_07280: efflux transporter outer membrane subunit [K18139]
* I6G47_12565: efflux transporter outer membrane subunit [K18139]
* I6G47_12905: efflux transporter outer membrane subunit [K18139]
* I6G47_20860: efflux transporter outer membrane subunit [K18139]
* I6G47_24485: efflux transporter outer membrane subunit [K18139]
* I6G47_02230: ABC transporter substrate-binding protein [K02035]
* I6G47_18340: ABC transporter substrate-binding protein [K02035]
* I6G47_19325: TIGR04028 family ABC transporter substrate-binding protein [K02035]
* I6G47_27255: ABC transporter substrate-binding protein [K02035]
* I6G47_28525: ABC transporter substrate-binding protein [K02035]
* I6G47_18335: ABC transporter permease [K02033]
* I6G47_19330: ABC transporter permease [K02033]
* I6G47_27260: ABC transporter permease [K02033]
* I6G47_28545: ABC transporter permease [K02033]
* I6G47_18330: ABC transporter permease [K02034]
* I6G47_19335: ABC transporter permease [K02034]
* I6G47_27265: ABC transporter permease [K02034]
* I6G47_28540: ABC transporter permease [K02034]
* I6G47_18325: ABC transporter ATP-binding protein [K02031]
* I6G47_19340: ABC transporter ATP-binding protein [K02031]
* I6G47_27270: ABC transporter ATP-binding protein [K02031]
* I6G47_28535: ABC transporter ATP-binding protein [K02031]
* I6G47_27275: ATP-binding cassette domain-containing protein [K02032]
* I6G47_28530: ABC transporter ATP-binding protein [K02032]
* yidC (I6G47_21725): membrane protein insertase YidC [K03217]
* secE (I6G47_24535): preprotein translocase subunit SecE [K03073]
* secG (I6G47_30115): preprotein translocase subunit SecG [K03075]
* secY (I6G47_19405): preprotein translocase subunit SecY [K03076]
* yajC (I6G47_20435): preprotein translocase subunit YajC [K03210]
* secA (I6G47_28245): preprotein translocase subunit SecA [K03070; EC 7.4.2.8]
* ftsY (I6G47_15285): signal recognition particle-docking protein FtsY [K03110]
* secB (I6G47_15200): protein-export chaperone SecB [K03071]
* ffh (I6G47_17105): signal recognition particle protein [K03106; EC 3.6.5.4]

The pathway described above: Quorum sensing - Delftia lacustris
KEGG pathway dla02024
Class: Cellular Processes > Cellular community - prokaryotes
